L-tryptophan degradation via pyruvate pathway in Paludibacterium purpuratum

Class: Amino-acid degradation. Proteins placed by automatic annotation (unreviewed entries).

Sub-pathway: indole and pyruvate from L-tryptophan
Step 1 of 1: tryptophanase (EC 4.1.99.1). Genes: tnaA (DFP86_101108, A0A4V3DVY3)
  L-tryptophan + H2O = indole + pyruvate + NH4(+) [RHEA:19553]
